KDO(2)-lipid A biosynthesis in Xenorhabdus vietnamensis

Class: Glycolipid biosynthesis. Proteins placed by automatic annotation (unreviewed entries).

Sub-pathway: KDO(2)-lipid A from CMP-3-deoxy-D-manno-octulosonate and lipid IV(A)
Step 3 of 4: Kdo2-lipid IVA acyltransferase (EC 2.3.1.241). Genes: lpxL (Xvie_01191, A0A1Y2SF82)
  an alpha-Kdo-(2->4)-alpha-Kdo-(2->6)-lipid IVA + a fatty acyl-[ACP] = an alpha-Kdo-(2->4)-alpha-Kdo-(2->6)-(acyl)-lipid IVA + holo-[ACP] [RHEA:69396]
Step 4 of 4: acyl-Kdo2-lipid IVA acyltransferase (EC 2.3.1.243). Genes: lpxM (Xvie_02513, A0A1Y2SCZ0)
  an alpha-Kdo-(2->4)-alpha-Kdo-(2->6)-(acyl)-lipid IVA + a fatty acyl-[ACP] = an alpha-Kdo-(2->4)-alpha-Kdo-(2->6)-lipid A + holo-[ACP] [RHEA:69400]

Not placed at a step:
Other members. Genes: acpP (Xvie_02197, A0A1Y2SF30)
